A KEGG organism pathway
Organism: Polynucleobacter duraquae (Prokaryotes > Bacteria > Betaproteobacteria > Polynucleobacter)
Genes are placed on KEGG's reference pathway by orthology. The organism may not use every step.

Reactions:
UDP-alpha-D-galactose <=> UDP-glucose. UDP-glucose <=> UDP-alpha-D-galactose (R00291, EC 5.1.3.2). Catalysed by UDP-glucose 4-epimerase: CL55_00002570.
D-Glucose 1-phosphate <=> UDP-glucose. UTP + D-Glucose 1-phosphate <=> Diphosphate + UDP-glucose (R00289, EC 2.7.7.9). Catalysed by UTP--glucose-1-phosphate uridylyltransferase: CL55_00017120.
D-Glucose 1-phosphate <=> alpha-D-Glucose 6-phosphate (R00959, EC 5.4.2.2). Catalysed by phosphomannomutase / phosphoglucomutase: CL55_00007120.

The pathway described above: Galactose metabolism - Polynucleobacter duraquae
KEGG pathway pdq00052
Class: Metabolism > Carbohydrate metabolism
